One subsystem of Chlorella Ohadii GEM (fayazsoleymani/c_ohadii_GEM), a genome-scale metabolic model of Chlorella ohadii: 15 reactions and 21 genes.

reaction | equation | compartment | EC | gene rule | PMID
triosephosphate isomerase;D-glyceraldehyde-3-phosphate aldose-ketose-isomerase;triose phosphate isomerase;triose-phosphate isomerase_cytoplasm | D-glyceraldehyde 3-phosphate -> glycerone phosphate | cytoplasm | - | KAI7844483.1 or KAI7844482.1 | -
triosephosphate isomerase;D-glyceraldehyde-3-phosphate aldose-ketose-isomerase;triose phosphate isomerase;triose-phosphate isomerase_mitochondrion | D-glyceraldehyde 3-phosphate -> glycerone phosphate | mitochondrion | - | KAI7837786.1 | -
sedoheptulose-7-phosphate:D-glyceraldehyde-3-phosphate glycoaldehyde transferase;transketolase | D-SEDOHEPTULOSE-7-P + D-glyceraldehyde 3-phosphate -> RIBOSE-5P + D-xylulose 5-phosphate | chloroplast | 2.2.1.1 | KAI7835555.1 | -
ribulose-phosphate 3-epimerase;ribulose phosphate 3-epimerase;pentose-5-phosphate 3-epimerase | D-xylulose 5-phosphate -> D-ribulose 5-phosphate | chloroplast | 5.1.3.1 | KAI7843112.1 and KAI7845266.1 | -
phosphoribulokinase | D-ribulose 5-phosphate + ATP -> D-ribulose-1,5-bisphosphate + H+ + ADP | chloroplast | 2.7.1.19 | KAI7837150.1 | -
ribulose bisphosphate carboxylase | D-ribulose-1,5-bisphosphate + H2O + CO2 -> 2 H+ + 2 3-phospho-D-glycerate | chloroplast | 4.1.1.39 | KAI7837191.1 | -
phosphoglycerate kinase;3-phosphoglycerate kinase | ATP + 3-phospho-D-glycerate -> 3-phospho-D-glyceroyl phosphate + ADP | chloroplast | 2.7.2.3 | KAI7844575.1 or KAI7841103.1 | -
glyceraldehyde-3-phosphate dehydrogenase | H+ + NADPH + 3-phospho-D-glyceroyl phosphate -> D-glyceraldehyde 3-phosphate + phosphate + NADP+ | chloroplast | 1.2.1.13 | KAI7837751.1 | -
triosephosphate isomerase;D-glyceraldehyde-3-phosphate aldose-ketose-isomerase;triose phosphate isomerase;triose-phosphate isomerase | D-glyceraldehyde 3-phosphate -> glycerone phosphate | chloroplast | - | KAI7837786.1 or KAI7844482.1 or KAI7844483.1 | -
sedoheptulose-1,7-bisphosphate aldolase;sedoheptulose bisphosphate aldolase | glycerone phosphate + D-erythrose 4-phosphate -> D-sedoheptulose 1,7-bisphosphate | chloroplast | 4.1.2.13 | KAI7840511.1 or KAI7838013.1 or KAI7844816.1 or KAI7838012.1 or KAI7840764.1 | -
sedoheptulose bisphosphatase | D-sedoheptulose 1,7-bisphosphate + H2O -> D-SEDOHEPTULOSE-7-P + phosphate | chloroplast | 3.1.3.37 | KAI7838948.1 or KAI7841302.1 | -
fructose-1,6-bisphosphate aldolase;D-fructose-1,6-bisphosphate D-glyceraldehyde-3-phosphate-lyase (glycerone-phosphate-forming);fructose bisphosphate aldolase;fructose-bisphosphate aldolase;D-fructose 1,6-bisphosphate aldolase | D-glyceraldehyde 3-phosphate + glycerone phosphate -> beta-D-fructose 1,6-bisphosphate | chloroplast | 4.1.2.13 | KAI7840511.1 or KAI7838013.1 or KAI7844816.1 or KAI7838012.1 or KAI7840764.1 | -
fructose-1,6-bisphosphatase;fructose 1,6-bisphosphatase;fructose-1,6-biphosphate phosphatase | beta-D-fructose 1,6-bisphosphate + H2O -> phosphate + beta-D-fructofuranose 6-phosphate | chloroplast | 3.1.3.11 | KAI7838948.1 or (KAI7839213.1 and KAI7842573.1) or KAI7841302.1 | -
D-fructose 6-phosphate:D-glyceraldehyde-3-phosphate glycolaldehydetransferase;transketolase | D-glyceraldehyde 3-phosphate + beta-D-fructofuranose 6-phosphate -> D-xylulose 5-phosphate + D-erythrose 4-phosphate | chloroplast | 2.2.1.1 | KAI7835555.1 | -
ribose-5-phosphate isomerase A;ribose 5-phosphate isomerase | D-ribulose 5-phosphate -> RIBOSE-5P | chloroplast | 5.3.1.6 | KAI7841747.1 | -

Genes: KAI7835555.1, KAI7844575.1, KAI7841103.1, KAI7837150.1, KAI7837786.1, KAI7844482.1, KAI7844483.1, KAI7837751.1, KAI7838948.1, KAI7839213.1, KAI7842573.1, KAI7841302.1, KAI7837191.1, KAI7840511.1, KAI7838013.1, KAI7844816.1, KAI7838012.1, KAI7840764.1, KAI7843112.1, KAI7845266.1, KAI7841747.1

Subsystem: Calvin-Benson-Bassham cycle